# Cell wall organisation > cutin and suberin > export > cuticular lipid exporter (PEC1)

Organism: Triticum dicoccoides
Source: MapMan bin assignment (PLAZA 5.0)

Genes assigned to this bin (2):
- LOC119267337 (ABC transporter G family member 31-like)
- LOC119275207 (ABC transporter G family member 31)

Identifier: 21.9.4.3
Parent bin: Cell wall organisation > cutin and suberin > export
